FAD biosynthesis in Micromonospora orduensis

Class: Cofactor biosynthesis. Proteins placed by automatic annotation (unreviewed entries).

Sub-pathway: FAD from FMN
Step 1 of 1: FAD synthase (EC 2.7.7.2); riboflavin kinase (EC 2.7.1.26). Genes: FHG89_25245 (A0A5C4QGS3)
  FMN + ATP + H(+) = FAD + diphosphate [RHEA:17237]
  riboflavin + ATP = FMN + ADP + H(+) [RHEA:14357]
